L-lysine biosynthesis via DAP pathway in Lactobacillus psittaci DSM 15354

Class: Amino-acid biosynthesis. Proteins placed by automatic annotation (unreviewed entries).

Sub-pathway: LL-2,6-diaminopimelate from (S)-tetrahydrodipicolinate (succinylase route)
Step 3 of 3: succinyl-diaminopimelate desuccinylase (EC 3.5.1.18). Genes: FC23_GL001129 (A0A0R1S1S0)
  N-succinyl-(2S,6S)-2,6-diaminopimelate + H2O = (2S,6S)-2,6-diaminopimelate + succinate [RHEA:22608]
